A KEGG organism pathway
Organism: Flavobacterium nakdongense (Prokaryotes > Bacteria > Bacteroidota > Flavobacterium)
Genes are placed on KEGG's reference pathway by orthology. The organism may not use every step.
Only part of this genome's gene assignments is listed here.

Reaction sequence 1 (genes listed for only part of it)
1) D-Glucose 1-phosphate => dTDP-glucose. Reaction R02328.
2) dTDP-glucose => dTDP-4-oxo-6-deoxy-D-glucose. Reaction R06513.
3) dTDP-4-oxo-6-deoxy-D-glucose <=> dTDP-4-dehydro-beta-L-rhamnose (R06514, EC 5.1.3.13). Catalysed by dTDP-4-dehydrorhamnose 3,5-epimerase: rfbC (RF683_00065).
4) dTDP-4-dehydro-beta-L-rhamnose => dTDP-L-rhamnose. dTDP-L-rhamnose + NADP+ <=> dTDP-4-dehydro-beta-L-rhamnose + NADPH + H+ (R02777, EC 1.1.1.133). Catalysed by dTDP-4-dehydrorhamnose reductase: rfbD (RF683_00070).

This pathway is Polyketide sugar unit biosynthesis - Flavobacterium nakdongense.
KEGG pathway fnd00523
Class: Metabolism > Metabolism of terpenoids and polyketides

Modules complete in this genome
dTDP-L-Rha biosynthesis, Glc-1P => dTDP-L-Rha (M00793)
